Glycine, serine and threonine metabolism - Halorhabdus sp. BNX81
KEGG pathway habn00260
Organism: Halorhabdus sp. BNX81 (Prokaryotes > Archaea > Methanobacteriota > Halorhabdus)
Genes are placed on KEGG's reference pathway by orthology. The organism may not use every step.
Class: Metabolism > Amino acid metabolism

Serine is derived from 3-phospho-D-glycerate, an intermediate of glycolysis, and glycine is derived from serine. Threonine is an essential amino acid, which animals cannot synthesize. In bacteria and plants, threonine is derived from aspartate.

Threonine biosynthesis, aspartate => homoserine => threonine (module M00018, complete in this genome):
1. L-Aspartate => 4-Phospho-L-aspartate. ATP + L-Aspartate <=> ADP + 4-Phospho-L-aspartate (R00480, EC 2.7.2.4). Catalysed by aspartate kinase: lysC (HBNXHr_0367).
2. 4-Phospho-L-aspartate => L-Aspartate 4-semialdehyde. L-Aspartate 4-semialdehyde + Orthophosphate + NADP+ <=> 4-Phospho-L-aspartate + NADPH + H+ (R02291, EC 1.2.1.11). Catalysed by aspartate-semialdehyde dehydrogenase: asd (HBNXHr_0823).
3. L-Aspartate 4-semialdehyde <=> L-Homoserine. L-Homoserine + NAD+ <=> L-Aspartate 4-semialdehyde + NADH + H+ (R01773, EC 1.1.1.3). Catalysed by homoserine dehydrogenase: thrA (HBNXHr_0790). Alternatively: L-Homoserine + NADP+ <=> L-Aspartate 4-semialdehyde + NADPH + H+ (R01775, EC 1.1.1.3). Catalysed by homoserine dehydrogenase: thrA.
4. L-Homoserine => O-Phospho-L-homoserine. ATP + L-Homoserine <=> ADP + O-Phospho-L-homoserine (R01771, EC 2.7.1.39). Catalysed by homoserine kinase: thrB (HBNXHr_1393).
5. O-Phospho-L-homoserine => L-Threonine. O-Phospho-L-homoserine + H2O <=> L-Threonine + Orthophosphate (R01466, EC 4.2.3.1). Catalysed by threonine synthase: thrC (HBNXHr_0130), thrC2 (HBNXHr_0352), thrC3 (HBNXHr_1770).

Serine biosynthesis, glycerate-3P => serine (module M00020, partly present):
1. 3-Phospho-D-glycerate <=> 3-Phosphonooxypyruvate. 3-Phospho-D-glycerate + NAD+ <=> 3-Phosphonooxypyruvate + NADH + H+ (R01513, EC 1.1.1.95). Catalysed by D-3-phosphoglycerate dehydrogenase / 2-oxoglutarate reductase: serA (HBNXHr_0131), serA2 (HBNXHr_0266).
2. 3-Phosphonooxypyruvate <=> O-Phospho-L-serine. Reaction R04173. No gene is listed for this step.
3. O-Phospho-L-serine => L-Serine. O-Phospho-L-serine + H2O <=> L-Serine + Orthophosphate (R00582, EC 3.1.3.3). Catalysed by phosphoserine phosphatase: serB (HBNXHr_1338).

Further reactions:
Glycine <=> L-Serine. 5,10-Methylenetetrahydrofolate + Glycine + H2O <=> Tetrahydrofolate + L-Serine (R00945, EC 2.1.2.1). Catalysed by glycine hydroxymethyltransferase: glyA (HBNXHr_1620), glyA2 (HBNXHr_2328).
L-Serine => Pyruvate. L-Serine <=> Pyruvate + Ammonia (R00220, EC 4.3.1.19). Catalysed by threonine dehydratase: ilvA (HBNXHr_0100).
Dihydrolipoylprotein => Lipoylprotein. Dihydrolipoylprotein + NAD+ <=> Lipoylprotein + NADH + H+ (R03815, EC 1.8.1.4). Catalysed by dihydrolipoyl dehydrogenase: lpd2 (HBNXHr_2683).
L-Threonine => 2-Oxobutanoate. L-Threonine <=> 2-Oxobutanoate + Ammonia (R00996, EC 4.3.1.19). Catalysed by threonine dehydratase: ilvA.
L-Serine => L-Tryptophan. L-Serine + Indoleglycerol phosphate <=> L-Tryptophan + D-Glyceraldehyde 3-phosphate + H2O (R02722, EC 4.2.1.20). Catalysed by tryptophan synthase alpha chain: trpA (HBNXHr_0423); tryptophan synthase beta chain: trpB (HBNXHr_0424), trpB2 (HBNXHr_1015).
D-Glycerate => 2-Phospho-D-glycerate. D-Glycerate + ATP <=> 2-Phospho-D-glycerate + ADP (R08572, EC 2.7.1.165). Catalysed by glycerate 2-kinase: gckA2 (HBNXHr_2095).
2-Phospho-D-glycerate <=> 3-Phospho-D-glycerate (R01518, EC 5.4.2.12). Catalysed by 2,3-bisphosphoglycerate-independent phosphoglycerate mutase: gpmI (HBNXHr_0033).

Compounds on the reference map, across all species:
CO2; Ammonia; Pyruvate; Glycine; Glyoxylate; L-Aspartate; L-Serine; L-Tryptophan; L-Cysteine; Tetrahydrofolate; 2-Oxobutanoate; Choline; 5,10-Methylenetetrahydrofolate; Hydroxypyruvate; L-Threonine; 3-Phospho-D-glycerate; Sarcosine; D-Glycerate; L-Homoserine; Creatine; 5-Aminolevulinate; L-Aspartate 4-semialdehyde; Methylglyoxal; Betaine aldehyde; Guanidinoacetate; 2-Phospho-D-glycerate; Betaine; D-Serine; 1,3-Diaminopropane; O-Phospho-L-serine; N,N-Dimethylglycine; O-Phospho-L-homoserine; [Protein]-S8-aminomethyldihydrolipoyllysine; Aminoacetone; Lipoylprotein; L-Cystathionine; Phosphatidylserine; Dihydrolipoylprotein; 4-Phospho-L-aspartate; (R)-1-Aminopropan-2-ol; 3-Phosphonooxypyruvate; L-2,4-Diaminobutanoate; L-2-Amino-3-oxobutanoic acid; L-Allothreonine; Ectoine; N(gamma)-Acetyldiaminobutyrate; 5-Hydroxyectoine; N(alpha)-Acetyl-L-2,4-diaminobutyrate; (2S,3S)-2-Acetamido-3-hydroxy-4-aminobutyrate; 4-Amino-L-allothreonine

Modules complete in this genome:
Threonine biosynthesis, aspartate => homoserine => threonine (M00018)

Related pathways:
Glycolysis / Gluconeogenesis; Citrate cycle (TCA cycle); Purine metabolism; Alanine, aspartate and glutamate metabolism; Cysteine and methionine metabolism; Valine, leucine and isoleucine biosynthesis; Lysine biosynthesis; Arginine and proline metabolism; Cyanoamino acid metabolism; D-Amino acid metabolism; Glycerophospholipid metabolism; Pyruvate metabolism; Glyoxylate and dicarboxylate metabolism; Propanoate metabolism; Methane metabolism; Porphyrin metabolism; Sulfur metabolism
